Fatty acid biosynthesis in Tsuneonella dongtanensis

Class: Lipid metabolism. Proteins placed by automatic annotation (unreviewed entries).

Member: enoyl-[acyl-carrier-protein] reductase (NADH) (EC 1.3.1.9). Genes: fabI (A6F68_00390, A0A1B2AA41)
  a 2,3-saturated acyl-[ACP] + NAD(+) = a (2E)-enoyl-[ACP] + NADH + H(+) [RHEA:10240]
Member: beta-ketoacyl-[acyl-carrier-protein] synthase III (EC 2.3.1.180). Genes: fabH_1 (A6F68_01823, A0A1B2ADW8)
  malonyl-[ACP] + acetyl-CoA + H(+) = 3-oxobutanoyl-[ACP] + CO2 + CoA [RHEA:12080]
Member: 3-oxoacyl-[acyl-carrier-protein] reductase (EC 1.1.1.100). Genes: fabG_4 (A6F68_02003, A0A1B2AEH9)
  a (3R)-hydroxyacyl-[ACP] + NADP(+) = a 3-oxoacyl-[ACP] + NADPH + H(+) [RHEA:17397]
Member: beta-ketoacyl-[acyl-carrier-protein] synthase I (EC 2.3.1.41); beta-ketoacyl-[acyl-carrier-protein] synthase II (EC 2.3.1.179). Genes: fabF (A6F68_02526, A0A1B2AFX9)
  a fatty acyl-[ACP] + malonyl-[ACP] + H(+) = a 3-oxoacyl-[ACP] + holo-[ACP] + CO2 [RHEA:22836]
  (9Z)-hexadecenoyl-[ACP] + malonyl-[ACP] + H(+) = 3-oxo-(11Z)-octadecenoyl-[ACP] + holo-[ACP] + CO2 [RHEA:55040]
Other members. Genes: acpP_3 (A6F68_02527, A0A1B2AFU1), accB (A6F68_02696, A0A1B2AGF4)
